Organism: Thellungiella parvula
Source: PlantRegMap
Method: promoter motif matches that lie in conserved elements or pass the FunTFBS conservation filter

Targets with a functional binding site (FunTFBS) (277):
Tp1g01860, Tp1g03760, Tp1g05570, Tp1g06040, Tp1g07480, Tp1g07780, Tp1g08250, Tp1g09400, Tp1g09700, Tp1g09710, Tp1g10720, Tp1g10840, Tp1g11110, Tp1g12050, Tp1g12060, Tp1g12390, Tp1g12700, Tp1g13360, Tp1g13810, Tp1g14240, Tp1g14580, Tp1g15710, Tp1g16660, Tp1g17870, Tp1g18190,
Tp1g19010, Tp1g19140, Tp1g21370, Tp1g21380, Tp1g22060, Tp1g22380, Tp1g26980, Tp1g27030, Tp1g27100, Tp1g27580, Tp1g27810, Tp1g28140, Tp1g28360, Tp1g28500, Tp1g29230, Tp1g30140, Tp1g33770, Tp1g35860, Tp1g36480, Tp1g36490, Tp1g38210, Tp1g38270, Tp1g38290, Tp1g38610, Tp1g40280,
Tp1g41480, Tp1g41720, Tp1g41840, Tp1g41890, Tp2g03890, Tp2g04520, Tp2g04560, Tp2g08590, Tp2g09280, Tp2g10510, Tp2g11250, Tp2g11830, Tp2g11900, Tp2g12680, Tp2g12930, Tp2g14500, Tp2g14520, Tp2g15560, Tp2g15570, Tp2g16520, Tp2g16800, Tp2g17560, Tp2g18890, Tp2g18970, Tp2g20620,
Tp2g21200, Tp2g21540, Tp2g22180, Tp2g23710, Tp2g24430, Tp2g25150, Tp2g25470, Tp2g27460, Tp2g28030, Tp2g29500, Tp2g29990, Tp2g30370, Tp2g30450, Tp3g00260, Tp3g00270, Tp3g01810, Tp3g02270, Tp3g03220, Tp3g03490, Tp3g04970, Tp3g06480, Tp3g06690, Tp3g07590, Tp3g07740, Tp3g08060,
Tp3g08070, Tp3g08830, Tp3g08990, Tp3g09940, Tp3g10610, Tp3g10950, Tp3g11440, Tp3g11670, Tp3g11900, Tp3g14920, Tp3g15490, Tp3g16020, Tp3g16460, Tp3g16690, Tp3g16920, Tp3g19070, Tp3g19170, Tp3g20650, Tp3g20680, Tp3g21780, Tp3g22460, Tp3g27480, Tp3g33080, Tp3g33550, Tp4g00940,
Tp4g02310, Tp4g05560, Tp4g05710, Tp4g11270, Tp4g11610, Tp4g13150, Tp4g14060, Tp4g14500, Tp4g14920, Tp4g18450, Tp4g19200, Tp4g20840, Tp4g21270, Tp4g21640, Tp4g21830, Tp4g23010, Tp4g23710, Tp4g26750, Tp4g29020, Tp4g29050, Tp5g01250, Tp5g01790, Tp5g02340, Tp5g05020, Tp5g07210,
Tp5g07760, Tp5g08380, Tp5g08400, Tp5g08510, Tp5g08760, Tp5g09460, Tp5g09480, Tp5g10140, Tp5g11590, Tp5g11810, Tp5g12290, Tp5g12980, Tp5g13430, Tp5g13810, Tp5g14040, Tp5g14050, Tp5g15240, Tp5g16230, Tp5g17290, Tp5g19750, Tp5g19910, Tp5g20520, Tp5g22070, Tp5g22090, Tp5g24190,
Tp5g25060, Tp5g27150, Tp5g28380, Tp5g28650, Tp5g29140, Tp5g32740, Tp5g32780, Tp5g34140, Tp5g35170, Tp5g35840, Tp5g35980, Tp5g36040, Tp6g00450, Tp6g01880, Tp6g01890, Tp6g02820, Tp6g07010, Tp6g07430, Tp6g15240, Tp6g16000, Tp6g16330, Tp6g16390, Tp6g17520, Tp6g17980, Tp6g17990,
Tp6g18130, Tp6g19630, Tp6g19710, Tp6g19900, Tp6g19910, Tp6g20090, Tp6g20690, Tp6g20960, Tp6g21410, Tp6g21420, Tp6g22900, Tp6g22910, Tp6g23520, Tp6g23600, Tp6g24200, Tp6g25300, Tp6g25780, Tp6g25840, Tp6g26850, Tp6g28900, Tp6g29230, Tp6g30420, Tp6g30630, Tp6g31350, Tp6g32120,
Tp6g32760, Tp6g33270, Tp6g33390, Tp6g33580, Tp6g34400, Tp6g34430, Tp6g34500, Tp6g34540, Tp6g34850, Tp6g34990, Tp6g36490, Tp6g36860, Tp6g37210, Tp6g37320, Tp6g37650, Tp6g37660, Tp6g38220, Tp6g38580, Tp6g38620, Tp6g38810, Tp6g38960, Tp6g39450, Tp6g40310, Tp6g40490, Tp7g01380,
Tp7g02120, Tp7g02130, Tp7g04090, Tp7g05910, Tp7g10090, Tp7g11500, Tp7g15070, Tp7g16100, Tp7g17140, Tp7g17150, Tp7g18010, Tp7g22230, Tp7g24820, Tp7g24860, Tp7g25960, Tp7g26420, Tp7g27360, Tp7g28270, Tp7g29030, Tp7g30480, Tp7g31350, Tp7g31730, Tp7g32110, Tp7g33830, Tp7g35120,
Tp7g35470, Tp7g36530

Targets with a motif in a conserved element (831):
Tp6g33860, Tp2g00310, Tp2g14010, Tp1g00170, Tp3g00180, Tp7g33050, Tp2g10970, Tp1g29620, Tp6g27940, Tp4g14790, Tp3g00880, Tp2g04970, Tp3g16430, Tp7g15550, Tp5g24170, Tp7g24700, Tp5g00680, Tp1g01710, Tp5g02480, Tp5g28270, Tp7g20280, Tp5g23850, Tp2g22330, Tp4g21490, Tp3g02070,
Tp2g27740, Tp2g11980, Tp3g21140, Tp1g10820, Tp3g06440, Tp7g32040, Tp1g25340, Tp3g13780, Tp7g25030, Tp6g38950, Tp2g24410, Tp6g22920, Tp5g07010, Tp7g17900, Tp5g30690, Tp4g18870, Tp6g27470, Tp5g02280, Tp2g16950, Tp7g31080, Tp4g05980, Tp5g09920, Tp6g25040, Tp4g02550, Tp7g24020,
Tp6g35720, Tp2g00710, Tp5g09080, Tp5g01570, Tp3g05140, Tp3g14330, Tp6g32420, Tp5g33720, Tp4g08770, Tp1g10220, Tp4g23460, Tp1g28510, Tp3g15580, Tp4g28820, Tp4g23490, Tp5g00030, Tp6g34730, Tp6g37340, Tp3g03710, Tp3g17150, Tp3g33480, Tp4g18050, Tp2g11680, Tp5g25780, Tp2g05090,
Tp6g23270, Tp1g07890, Tp6g08390, Tp5g08470, Tp6g18520, Tp7g14660, Tp6g22340, Tp3g16730, Tp6g31970, Tp3g21770, Tp2g30180, Tp1g01950, Tp6g03680, Tp5g09300, Tp3g22200, Tp4g27350, Tp7g31260, Tp4g10260, Tp7g28890, Tp5g31240, Tp3g23320, Tp5g07300, Tp3g20200, Tp1g16910, Tp5g35220,
Tp1g01650, Tp5g00360, Tp7g10960, Tp4g01300, Tp6g23350, Tp5g32250, Tp3g13810, Tp4g00470, Tp3g22710, Tp3g28570, Tp6g25640, Tp4g15890, Tp1g16240, Tp4g16250, Tp4g29840, Tp2g12650, Tp4g13700, Tp3g10510, Tp3g21400, Tp5g31130, Tp3g12380, Tp6g12210, Tp1g01130, Tp6g26600, Tp5g33060,
Tp1g33800, Tp6g12970, Tp2g28190, Tp3g03400, Tp2g27260, Tp6g39120, Tp3g06250, Tp5g03020, Tp5g06060, Tp7g11250, Tp1g23980, Tp3g15510, Tp7g34530, Tp7g34900, Tp7g37220, Tp3g18000, Tp6g25330, Tp5g29310, Tp2g20520, Tp3g04070, Tp6g26650, Tp3g10050, Tp4g19510, Tp6g34370, Tp3g18030,
Tp3g02720, Tp1g16450, Tp1g00400, Tp7g34320, Tp7g12200, Tp5g26660, Tp4g09790, Tp5g11730, Tp3g34040, Tp2g29880, Tp3g08560, Tp1g21690, Tp7g00390, Tp2g22750, Tp5g15770, Tp5g25260, Tp6g01540, Tp7g36700, Tp7g36950, Tp3g15210, Tp2g01480, Tp7g00010, Tp4g13070, Tp1g00180, Tp1g12650,
Tp1g34200, Tp4g16220, Tp4g00880, Tp5g26380, Tp4g14930, Tp1g20400, Tp3g05910, Tp4g14330, Tp7g34410, Tp6g03110, Tp1g08370, Tp1g22030, Tp7g36880, Tp7g32480, Tp2g11910, Tp1g23640, Tp3g10680, Tp5g08530, Tp6g25590, Tp7g28720, Tp1g11570, Tp6g41020, Tp7g31070, Tp5g16180, Tp1g02440,
Tp5g00090, Tp7g20410, Tp4g18040, Tp5g34350, Tp1g27980, Tp6g22600, Tp5g32890, Tp5g34500, Tp4g26070, Tp6g39170, Tp6g01790, Tp4g24450, Tp4g15940, Tp3g07250, Tp7g04010, Tp4g01040, Tp5g08660, Tp3g17280, Tp4g02970, Tp2g12390, Tp3g16200, Tp4g26820, Tp3g03920, Tp2g24270, Tp3g04060,
Tp1g22670, Tp6g02670, Tp4g21360, Tp1g15220, Tp4g23210, Tp6g34350, Tp1g19260, Tp4g15950, Tp7g20000, Tp3g04140, Tp1g24670, Tp5g02620, Tp6g38270, Tp5g06990, Tp7g17880, Tp4g26490, Tp4g22300, Tp3g16490, Tp7g33520, Tp6g39070, Tp3g17420, Tp3g34060, Tp1g22180, Tp3g28970, Tp6g30460,
Tp7g32660, Tp2g21880, Tp6g32280, Tp6g23360, Tp6g39720, Tp1g02520, Tp6g00620, Tp3g00430, Tp6g03920, Tp7g20470, Tp5g28020, Tp4g02090, Tp6g39680, Tp5g28210, Tp6g17500, Tp1g19130, Tp7g16350, Tp4g03070, Tp5g27160, Tp7g30080, Tp4g23090, Tp2g16810, Tp7g32600, Tp4g27890, Tp4g28230,
Tp1g27080, Tp6g07560, Tp4g24890, Tp6g10940, Tp5g34770, Tp5g29890, Tp4g18490, Tp1g23110, Tp6g37630, Tp3g07860, Tp2g26430, Tp7g22220, Tp3g17910, Tp6g04810, Tp5g06600, Tp1g01660, Tp3g02140, Tp3g14510, Tp3g01660, Tp1g27210, Tp7g37270, Tp2g29800, Tp6g17400, Tp4g01430, Tp7g35550,
Tp7g03050, Tp7g08810, Tp4g29310, Tp6g09730, Tp3g10440, Tp1g40300, Tp5g05800, Tp2g11240, Tp1g10860, Tp7g14330, Tp1g40910, Tp3g22670, Tp6g32980, Tp4g27820, Tp2g19390, Tp3g33070, Tp6g35760, Tp7g16360, Tp6g25120, Tp3g10070, Tp3g01770, Tp3g03620, Tp1g00790, Tp3g15220, Tp3g08660,
Tp6g33840, Tp3g29240, Tp4g16960, Tp7g33700, Tp6g03020, Tp5g26850, Tp4g21330, Tp5g32720, Tp3g21170, Tp7g04430, Tp1g27200, Tp5g07800, Tp4g00110, Tp3g15940, Tp3g15800, Tp3g00700, Tp4g15510, Tp3g27310, Tp6g27850, Tp1g11290, Tp6g30990, Tp4g29330, Tp5g14980, Tp7g30820, Tp1g12120,
Tp3g22350, Tp1g10700, Tp1g27680, Tp6g31750, Tp3g10180, Tp6g17920, Tp3g05220, Tp6g14600, Tp2g13840, Tp7g32060, Tp2g00510, Tp2g19360, Tp2g29430, Tp5g35530, Tp3g22330, Tp6g17150, Tp4g22090, Tp6g01950, Tp4g22480, Tp4g03420, Tp2g02780, Tp3g10900, Tp7g33480, Tp4g15520, Tp2g24830,
Tp5g13290, Tp3g12370, Tp1g38500, Tp2g14490, Tp1g09870, Tp7g29920, Tp6g13730, Tp6g23260, Tp6g29780, Tp1g03290, Tp4g14830, Tp6g01730, Tp3g16550, Tp7g22830, Tp7g22160, Tp5g09320, Tp5g33090, Tp4g14200, Tp1g38760, Tp6g15530, Tp5g34750, Tp2g19140, Tp6g23850, Tp5g03730, Tp1g13380,
Tp7g12920, Tp3g08810, Tp5g07550, Tp1g00020, Tp3g20800, Tp4g14000, Tp6g03670, Tp6g19290, Tp3g15150, Tp1g07150, Tp1g09420, Tp3g09170, Tp5g26790, Tp3g16050, Tp3g33100, Tp1g25010, Tp4g26190, Tp5g13520, Tp4g00300, Tp2g10310, Tp2g22990, Tp7g24870, Tp5g32980, Tp7g31280, Tp4g27550,
Tp3g09700, Tp6g03130, Tp6g23420, Tp7g27630, Tp7g03070, Tp3g06490, Tp6g34220, Tp1g12830, Tp2g30550, Tp7g31050, Tp6g36510, Tp2g26860, Tp5g15650, Tp1g11350, Tp7g36160, Tp5g32640, Tp2g00410, Tp1g04850, Tp3g04120, Tp4g17340, Tp6g31270, Tp5g22270, Tp4g27670, Tp3g16980, Tp7g12350,
Tp4g15270, Tp2g11460, Tp1g35490, Tp1g18900, Tp7g18310, Tp1g36930, Tp6g37050, Tp3g11430, Tp1g39270, Tp2g29040, Tp5g12670, Tp7g23580, Tp7g36560, Tp5g08950, Tp6g36060, Tp3g29900, Tp3g33570, Tp1g38150, Tp1g00800, Tp4g19380, Tp5g34250, Tp7g19990, Tp7g37550, Tp1g19530, Tp7g01960,
Tp5g07410, Tp5g26240, Tp6g03350, Tp7g20890, Tp3g09200, Tp6g20140, Tp2g12490, Tp7g21590, Tp1g14950, Tp3g22730, Tp3g02950, Tp5g26810, Tp3g06500, Tp6g25750, Tp6g21120, Tp1g04610, Tp1g20220, Tp2g16270, Tp2g25100, Tp6g22590, Tp1g35370, Tp3g16280, Tp7g32610, Tp5g07110, Tp6g20170,
Tp1g39320, Tp2g15870, Tp7g23890, Tp7g18640, Tp6g02410, Tp1g37780, Tp2g16430, Tp1g13510, Tp2g00230, Tp1g00160, Tp3g09360, Tp5g10000, Tp3g08340, Tp1g02850, Tp1g21790, Tp4g04310, Tp3g07960, Tp1g00540, Tp1g35240, Tp5g15750, Tp7g13060, Tp1g17780, Tp4g22100, Tp2g11130, Tp6g29500,
Tp7g12360, Tp7g37130, Tp3g17170, Tp7g35800, Tp5g14490, Tp1g37790, Tp1g38770, Tp6g19020, Tp3g17430, Tp1g40290, Tp1g25130, Tp3g02750, Tp1g16900, Tp6g12400, Tp6g08400, Tp6g40800, Tp6g31760, Tp6g31040, Tp7g24850, Tp2g23430, Tp1g38320, Tp5g31230, Tp6g27270, Tp6g21080, Tp1g08440,
Tp7g14360, Tp4g23100, Tp7g06790, Tp2g27730, Tp1g18580, Tp1g28770, Tp7g10870, Tp5g07040, Tp3g03250, Tp1g35500, Tp5g28820, Tp6g01270, Tp3g03970, Tp1g06280, Tp6g03160, Tp1g28610, Tp2g20630, Tp6g26980, Tp2g04680, Tp5g30550, Tp3g22290, Tp3g10150, Tp3g23400, Tp1g36310, Tp4g22740,
Tp4g12670, Tp5g31760, Tp6g01210, Tp7g23130, Tp5g02630, Tp4g21700, Tp6g37950, Tp4g26620, Tp2g01520, Tp1g37240, Tp3g28400, Tp7g19880, Tp5g29600, Tp7g00260, Tp3g16520, Tp6g19620, Tp3g28470, Tp7g30550, Tp5g34340, Tp7g30610, Tp2g23210, Tp6g40520, Tp5g23100, Tp3g07710, Tp1g07360,
Tp3g00560, Tp6g24430, Tp3g23130, Tp1g10810, Tp5g24840, Tp6g18820, Tp7g23720, Tp6g22580, Tp5g34090, Tp2g14060, Tp6g15120, Tp3g32240, Tp6g22380, Tp1g21660, Tp1g02430, Tp2g22980, Tp2g30400, Tp2g28050, Tp6g22370, Tp6g25350, Tp2g28320, Tp5g26310, Tp4g00870, Tp3g14270, Tp2g07700,
Tp4g08660, Tp2g10470, Tp2g15800, Tp5g06100, Tp1g05450, Tp6g34600, Tp4g28320, Tp3g34050, Tp5g22930, Tp7g31970, Tp6g24420, Tp6g32290, Tp5g30940, Tp2g30140, Tp4g22830, Tp1g24780, Tp4g01640, Tp1g34440, Tp6g22280, Tp2g30620, Tp7g28910, Tp2g25580, Tp4g12640, Tp1g20160, Tp3g09180,
Tp7g24230, Tp7g35870, Tp5g14300, Tp1g14280, Tp5g12710, Tp5g29040, Tp6g36280, Tp6g25360, Tp7g00080, Tp6g35640, Tp7g14670, Tp5g33270, Tp3g02600, Tp1g09750, Tp4g22020, Tp1g16610, Tp3g01460, Tp6g19940, Tp3g17870, Tp5g03060, Tp4g18200, Tp6g05830, Tp4g15480, Tp1g36030, Tp5g17130,
Tp1g22830, Tp2g24160, Tp3g01740, Tp2g20890, Tp6g23760, Tp1g19490, Tp4g16280, Tp7g03590, Tp4g11390, Tp7g24270, Tp1g13220, Tp4g24110, Tp5g32130, Tp5g06080, Tp1g00570, Tp7g17890, Tp1g26320, Tp5g14720, Tp1g13210, Tp4g01420, Tp5g34590, Tp3g02710, Tp5g00750, Tp3g13460, Tp1g23420,
Tp3g17070, Tp2g27080, Tp3g06840, Tp3g18690, Tp6g12330, Tp7g16750, Tp1g41460, Tp3g01340, Tp5g26500, Tp1g35630, Tp7g18180, Tp7g35880, Tp7g32650, Tp3g03130, Tp1g29360, Tp1g04660, Tp1g22150, Tp2g28570, Tp1g35960, Tp1g05720, Tp5g01180, Tp2g30740, Tp2g03730, Tp5g01930, Tp7g16820,
Tp1g19270, Tp1g22330, Tp2g25830, Tp1g09240, Tp3g06430, Tp6g32440, Tp6g16190, Tp1g23090, Tp7g37450, Tp6g21960, Tp4g27490, Tp7g00460, Tp5g33680, Tp1g00390, Tp6g34090, Tp7g37430, Tp6g01720, Tp1g33540, Tp7g00290, Tp7g27670, Tp5g06970, Tp6g14230, Tp3g33890, Tp2g01460, Tp5g03690,
Tp1g31440, Tp3g20360, Tp4g19560, Tp2g12400, Tp6g05660, Tp3g05530, Tp1g28550, Tp5g35950, Tp1g18260, Tp5g00890, Tp6g36500, Tp3g10430, Tp2g16370, Tp6g25990, Tp2g27290, Tp4g18970, Tp2g09260, Tp3g05000, Tp3g16330, Tp6g25550, Tp3g09380, Tp3g20510, Tp5g01190, Tp5g17250, Tp7g32760,
Tp6g07700, Tp4g13880, Tp3g00030, Tp1g28240, Tp6g08030, Tp1g06330, Tp7g32200, Tp5g13120, Tp3g11410, Tp3g28490, Tp1g35870, Tp3g03650, Tp2g22740, Tp5g29990, Tp2g27800, Tp6g18910, Tp3g19320, Tp2g13570, Tp2g28370, Tp7g14200, Tp7g12110, Tp4g20000, Tp2g24180, Tp1g00520, Tp5g32680,
Tp7g25600, Tp6g18890, Tp4g27760, Tp5g23670, Tp4g13800, Tp7g32340, Tp7g02760, Tp4g04100, Tp2g18250, Tp3g04100, Tp2g29150, Tp1g14290, Tp5g15960, Tp2g29450, Tp1g12360, Tp6g15960, Tp3g19410, Tp3g13490, Tp1g05830, Tp3g05820, Tp1g23430, Tp5g02370, Tp4g13390, Tp3g20440, Tp1g00090,
Tp5g14780, Tp5g35080, Tp3g05330, Tp4g28080, Tp5g31250, Tp7g30270

Regulon: Tp2g09030 targets
